Urate degradation in Fusarium flagelliforme

Class: Purine metabolism. Proteins placed by automatic annotation (unreviewed entries).

Sub-pathway: (S)-allantoin from urate
Step 1 of 3: factor independent urate hydroxylase (EC 1.7.3.3). Genes: FIE12Z_2088 (A0A395N1C6)
  urate + O2 + H2O = 5-hydroxyisourate + H2O2 [RHEA:21368]
